TCA cycle in Porticoccaceae bacterium LTM1

Genome GCA_030252795.1 (Gammaproteobacteria); 14 of 16 orthologous groups present.

- GltA, Citrate synthase (COG0372; EC 2.3.3.16): QP938_06170 (WIO75486.1, 425 aa), QP938_07170 (WIO73095.1, 373 aa)
- AcnA, Aconitase A (COG1048; EC 4.2.1.3): QP938_07165 (WIO73094.1, 864 aa)
- AcnB, Aconitase B (COG1049; EC 4.2.1.3): QP938_07570 (WIO73171.1, 872 aa)
- IcdM, Isocitrate dehydrogenase (COG2838; EC 1.1.1.42): QP938_06680 (WIO75579.1, 744 aa)
- LeuB, Isocitrate dehydrogenase (COG0473; EC 1.1.1.42): QP938_07035 (WIO73070.1, 360 aa)
- SucA, 2-oxoglutarate dehydrogenase complex, dehydrogenase (E1) component (COG0567; EC 1.2.4.2): QP938_06185 (WIO75488.1, 944 aa)
- SucD, Succinyl-CoA synthetase, alpha subunit (COG0074; EC 6.2.1.5): QP938_06205 (WIO75492.1, 290 aa)
- SucC, Succinyl-CoA synthetase, beta subunit (COG0045; EC 6.2.1.5): QP938_06200 (WIO75491.1, 389 aa)
- SdhA, Succinate dehydrogenase, flavoprotein subunit (COG1053; EC 1.3.5.1): QP938_06175 (WIO75487.1, 590 aa)
- SdhB/FrdB, Succinate dehydrogenase, Fe-S protein subunit (COG0479; EC 1.3.5.1): QP938_06180 (WIO75629.1, 234 aa)
- TtdA, Fumarate hydratase class I, N-terminal domain (COG1951; EC 4.2.1.2): QP938_10475 (WIO73714.1, 506 aa)
- FumA, Fumarate hydratase class I, C-terminal domain (COG1838; EC 4.2.1.2): QP938_10475 (WIO73714.1, 506 aa)
- FumC, Fumarase hydratase, class II (COG0114; EC 4.2.1.2): QP938_11105 (WIO73836.1, 457 aa)
- Mdh, Malate dehydrogenase (COG0039; EC 1.1.1.37): QP938_06165 (WIO75485.1, 326 aa)
Not found in this genome: Icd (COG0538), AllD (COG2055)
